A KEGG organism pathway
Organism: Pseudohongiella spirulinae (Prokaryotes > Bacteria > other Gammaproteobacteria > Pseudohongiella)
Derived from the reference map by orthology, which does not show that the pathway is active here.

[Reaction sequence 1]
1) Pyruvate => (S)-2-Acetolactate. (S)-2-Acetolactate + CO2 <=> 2 Pyruvate (R00226, EC 2.2.1.6). Catalysed by acetolactate synthase I/II/III large subunit: PS2015_2130, PS2015_789; acetolactate synthase I/III small subunit: PS2015_2129.
2) (S)-2-Acetolactate <=> 3-Hydroxy-3-methyl-2-oxobutanoic acid (R05071, EC 1.1.1.86). Catalysed by ketol-acid reductoisomerase: PS2015_2128.
3) 3-Hydroxy-3-methyl-2-oxobutanoic acid <=> (R)-2,3-Dihydroxy-3-methylbutanoate. (R)-2,3-Dihydroxy-3-methylbutanoate + NADP+ <=> 3-Hydroxy-3-methyl-2-oxobutanoic acid + NADPH + H+ (R04440, EC 1.1.1.86). Catalysed by ketol-acid reductoisomerase: PS2015_2128.
- Alternative to steps 2-3: (S)-2-Acetolactate => (R)-2,3-Dihydroxy-3-methylbutanoate. (R)-2,3-Dihydroxy-3-methylbutanoate + NADP+ <=> (S)-2-Acetolactate + NADPH + H+ (R04439, EC 1.1.1.86). Catalysed by ketol-acid reductoisomerase: PS2015_2128.
4) (R)-2,3-Dihydroxy-3-methylbutanoate => 3-Methyl-2-oxobutanoic acid. (R)-2,3-Dihydroxy-3-methylbutanoate <=> 3-Methyl-2-oxobutanoic acid + H2O (R04441, EC 4.2.1.9). Catalysed by dihydroxy-acid dehydratase: PS2015_2762, PS2015_2827.
5) 3-Methyl-2-oxobutanoic acid => L-Valine. L-Valine + 2-Oxoglutarate <=> 3-Methyl-2-oxobutanoic acid + L-Glutamate (R01214, EC 2.6.1.42). Catalysed by branched-chain amino acid aminotransferase: PS2015_1833.
6) New starting compound: 2-Oxobutanoate => (S)-2-Aceto-2-hydroxybutanoate. Pyruvate + 2-Oxobutanoate <=> (S)-2-Aceto-2-hydroxybutanoate + CO2 (R08648, EC 2.2.1.6). Catalysed by acetolactate synthase I/II/III large subunit: PS2015_2130, PS2015_789; acetolactate synthase I/III small subunit: PS2015_2129.
7) (S)-2-Aceto-2-hydroxybutanoate <=> (R)-3-Hydroxy-3-methyl-2-oxopentanoate (R05069, EC 1.1.1.86). Catalysed by ketol-acid reductoisomerase: PS2015_2128.
8) (R)-3-Hydroxy-3-methyl-2-oxopentanoate <=> (R)-2,3-Dihydroxy-3-methylpentanoate. (R)-2,3-Dihydroxy-3-methylpentanoate + NADP+ <=> (R)-3-Hydroxy-3-methyl-2-oxopentanoate + NADPH + H+ (R05068, EC 1.1.1.86). Catalysed by ketol-acid reductoisomerase: PS2015_2128.
9) (R)-2,3-Dihydroxy-3-methylpentanoate => (S)-3-Methyl-2-oxopentanoic acid. (R)-2,3-Dihydroxy-3-methylpentanoate <=> (S)-3-Methyl-2-oxopentanoic acid + H2O (R05070, EC 4.2.1.9). Catalysed by dihydroxy-acid dehydratase: PS2015_2762, PS2015_2827.
10) (S)-3-Methyl-2-oxopentanoic acid => L-Isoleucine. L-Isoleucine + 2-Oxoglutarate <=> (S)-3-Methyl-2-oxopentanoic acid + L-Glutamate (R02199, EC 2.6.1.42). Catalysed by branched-chain amino acid aminotransferase: PS2015_1833.

[Reaction sequence 2]
1) Pyruvate => (R)-2-Methylmalate. Acetyl-CoA + Pyruvate + H2O <=> (R)-2-Methylmalate + CoA (R07399, EC 2.3.3.21). Catalysed by (R)-citramalate synthase: PS2015_1175.
2) (R)-2-Methylmalate => 2-Methylmaleate. (R)-2-Methylmalate <=> 2-Methylmaleate + H2O (R03896, EC 4.2.1.35). Catalysed by 3-isopropylmalate/(R)-2-methylmalate dehydratase large subunit: PS2015_1856; 3-isopropylmalate/(R)-2-methylmalate dehydratase small subunit: PS2015_1855.
3) 2-Methylmaleate => D-erythro-3-Methylmalate. 2-Methylmaleate + H2O <=> D-erythro-3-Methylmalate (R03898, EC 4.2.1.35). Catalysed by 3-isopropylmalate/(R)-2-methylmalate dehydratase large subunit: PS2015_1856; 3-isopropylmalate/(R)-2-methylmalate dehydratase small subunit: PS2015_1855.
4) D-erythro-3-Methylmalate => 2-Oxobutanoate. 2-Oxobutanoate + CO2 + NADH + H+ <=> D-erythro-3-Methylmalate + NAD+ (R00994, EC 1.1.1.85). Catalysed by 3-isopropylmalate dehydrogenase: PS2015_1178.

[Reaction sequence 3]
1) 3-Methyl-2-oxobutanoic acid + Acetyl-CoA => alpha-Isopropylmalate. alpha-Isopropylmalate + CoA <=> Acetyl-CoA + 3-Methyl-2-oxobutanoic acid + H2O (R01213, EC 2.3.3.13). Catalysed by 2-isopropylmalate synthase: PS2015_1205.
2) alpha-Isopropylmalate <=> (2R,3S)-3-Isopropylmalate. alpha-Isopropylmalate <=> 2-Isopropylmaleate + H2O (R03968, EC 4.2.1.33). Catalysed by 3-isopropylmalate/(R)-2-methylmalate dehydratase large subunit: PS2015_1856; 3-isopropylmalate/(R)-2-methylmalate dehydratase small subunit: PS2015_1855. Then: (2R,3S)-3-Isopropylmalate <=> 2-Isopropylmaleate + H2O (R04001, EC 4.2.1.33). Catalysed by 3-isopropylmalate/(R)-2-methylmalate dehydratase large subunit: PS2015_1856; 3-isopropylmalate/(R)-2-methylmalate dehydratase small subunit: PS2015_1855.
3) (2R,3S)-3-Isopropylmalate => 4-Methyl-2-oxopentanoate. (2R,3S)-3-Isopropylmalate + NAD+ <=> (2S)-2-Isopropyl-3-oxosuccinate + NADH + H+ (R04426, EC 1.1.1.85). Catalysed by 3-isopropylmalate dehydrogenase: PS2015_1178. Then: 4-Methyl-2-oxopentanoate + CO2 <=> (2S)-2-Isopropyl-3-oxosuccinate (R01652). Non-enzymatic.

[Further reactions]
- L-Threonine => 2-Oxobutanoate. L-Threonine <=> 2-Oxobutanoate + Ammonia (R00996, EC 4.3.1.19). Catalysed by threonine dehydratase: PS2015_99.
- 3-Methyl-2-oxobutanoic acid <=> L-Valine. L-Valine + Pyruvate <=> 3-Methyl-2-oxobutanoic acid + L-Alanine (R01215, EC 2.6.1.66). Catalysed by alanine-synthesizing transaminase: PS2015_1426.
- 3-Methyl-2-oxobutanoic acid => L-Valine. L-Valine + H2O + NAD+ <=> 3-Methyl-2-oxobutanoic acid + Ammonia + NADH + H+ (R01434, EC 1.4.1.9). Catalysed by leucine dehydrogenase: PS2015_840.
- (S)-3-Methyl-2-oxopentanoic acid => L-Isoleucine. L-Isoleucine + NAD+ + H2O <=> (S)-3-Methyl-2-oxopentanoic acid + Ammonia + NADH + H+ (R02196, EC 1.4.1.9). Catalysed by leucine dehydrogenase: PS2015_840.
- L-Leucine <=> 4-Methyl-2-oxopentanoate. L-Leucine + H2O + NAD+ <=> 4-Methyl-2-oxopentanoate + Ammonia + NADH + H+ (R01088, EC 1.4.1.9). Catalysed by leucine dehydrogenase: PS2015_840.
- L-Leucine <=> 4-Methyl-2-oxopentanoate. L-Leucine + 2-Oxoglutarate <=> 4-Methyl-2-oxopentanoate + L-Glutamate (R01090, EC 2.6.1.42). Catalysed by branched-chain amino acid aminotransferase: PS2015_1833.

This pathway is Valine, leucine and isoleucine biosynthesis - Pseudohongiella spirulinae.
KEGG pathway pspi00290
Class: Metabolism > Amino acid metabolism

[Modules complete in this genome]
- Valine/isoleucine biosynthesis, pyruvate => valine / 2-oxobutanoate => isoleucine (M00019)
- Isoleucine biosynthesis, pyruvate => 2-oxobutanoate (M00535)
- Isoleucine biosynthesis, threonine => 2-oxobutanoate => isoleucine (M00570)
- Leucine biosynthesis, 2-oxoisovalerate => 2-oxoisocaproate (M00432)
